Pentose phosphate pathway in Flavobacterium commune

Class: Carbohydrate degradation. Proteins placed by automatic annotation (unreviewed entries).

Sub-pathway: D-glyceraldehyde 3-phosphate and beta-D-fructose 6-phosphate from D-ribose 5-phosphate and D-xylulose 5-phosphate (non-oxidative stage)
Step 2 of 3: transaldolase (EC 2.2.1.2). Genes: tal (BIW12_14985, A0A1D9PDL7)
  D-sedoheptulose 7-phosphate + D-glyceraldehyde 3-phosphate = D-erythrose 4-phosphate + beta-D-fructose 6-phosphate [RHEA:17053]
